# Tfdp2
Organism: Mus musculus (translated from human by orthology)
Evidence: text mining, prediction, high-throughput screens or automatic expansion of pathway diagrams; not curated as such by hand
Identifier: A0A087WPU8

Text-mined or predicted regulation:
- Ahr induces transcription of Tfdp2 [GEREDB; PMID 12417031]
- Tfdp2 induces transcription of Tfdp2 [ExTRI; PMID 24607859]
- Transcription factors without a cited paper, each regulates transcription of Tfdp2: Brf2, Foxk1, Hmbox1, Meis2, Nfya, Nfyb, Tp73, Zeb2, Zfp384 [ReMap, DoRothEA confidence D]; Cebpa, Ctcf, Ets1, Fos, Foxa1, Foxp1, Gata2, Hnf4a, Tal1, Tfap2c [PAZAR, DoRothEA confidence D]; Mitf [ARACNe-GTEx, PAZAR, DoRothEA confidence D]; Runx1 [HOCOMOCO, JASPAR, PAZAR, DoRothEA confidence C]